Organism: Natrarchaeobius oligotrophus. Proteins placed by automatic annotation (unreviewed entries).

Sub-pathway: L-histidine from 5-phospho-alpha-D-ribose 1-diphosphate
Step 1 of 9: ATP phosphoribosyltransferase (EC 2.4.2.17). Genes: hisG (EA472_07710, A0A3N6MBU2)
  1-(5-phospho-beta-D-ribosyl)-ATP + diphosphate = 5-phospho-alpha-D-ribose 1-diphosphate + ATP [RHEA:18473]
Step 2 of 9: phosphoribosyl-ATP diphosphatase (EC 3.6.1.31). Genes: hisE (EA472_19495, A0A3N6M9T7)
  1-(5-phospho-beta-D-ribosyl)-ATP + H2O = 1-(5-phospho-beta-D-ribosyl)-5'-AMP + diphosphate + H(+) [RHEA:22828]
Step 3 of 9: phosphoribosyl-AMP cyclohydrolase (EC 3.5.4.19). Genes: hisI (EA472_20985, A0A3N6M2P3)
  1-(5-phospho-beta-D-ribosyl)-5'-AMP + H2O = 1-(5-phospho-beta-D-ribosyl)-5-[(5-phospho-beta-D-ribosylamino)methylideneamino]imidazole-4-carboxamide [RHEA:20049]
Step 4 of 9: 1-(5-phosphoribosyl)-5-[(5-phosphoribosylamino)methylideneamino]imidazole-4-carboxamide isomerase (EC 5.3.1.16). Genes: hisA (EA472_19065, A0A3N6M9Y8)
  1-(5-phospho-beta-D-ribosyl)-5-[(5-phospho-beta-D-ribosylamino)methylideneamino]imidazole-4-carboxamide = 5-[(5-phospho-1-deoxy-D-ribulos-1-ylimino)methylamino]-1-(5-phospho-beta-D-ribosyl)imidazole-4-carboxamide [RHEA:15469]
Step 5 of 9: imidazole glycerol-phosphate synthase (EC 4.3.2.10). Genes: hisF (EA472_18940, A0A3N6MSA9)
  5-[(5-phospho-1-deoxy-D-ribulos-1-ylimino)methylamino]-1-(5-phospho-beta-D-ribosyl)imidazole-4-carboxamide + L-glutamine = D-erythro-1-(imidazol-4-yl)glycerol 3-phosphate + 5-amino-1-(5-phospho-beta-D-ribosyl)imidazole-4-carboxamide + L-glutamate + H(+) [RHEA:24793]
Step 5 of 9: imidazole glycerol-phosphate synthase (EC 4.3.2.10); glutaminase (EC 3.5.1.2). Genes: hisH (EA472_06715, A0A3N6MDG2)
  5-[(5-phospho-1-deoxy-D-ribulos-1-ylimino)methylamino]-1-(5-phospho-beta-D-ribosyl)imidazole-4-carboxamide + L-glutamine = D-erythro-1-(imidazol-4-yl)glycerol 3-phosphate + 5-amino-1-(5-phospho-beta-D-ribosyl)imidazole-4-carboxamide + L-glutamate + H(+) [RHEA:24793]
  L-glutamine + H2O = L-glutamate + NH4(+) [RHEA:15889]
Step 6 of 9: imidazoleglycerol-phosphate dehydratase (EC 4.2.1.19). Genes: hisB (EA472_19045, A0A3N6MJW7)
  D-erythro-1-(imidazol-4-yl)glycerol 3-phosphate = 3-(imidazol-4-yl)-2-oxopropyl phosphate + H2O [RHEA:11040]
Step 7 of 9: histidinol-phosphate transaminase (EC 2.6.1.9). Genes: hisC (EA472_20620, A0A3N6MK39)
  L-histidinol phosphate + 2-oxoglutarate = 3-(imidazol-4-yl)-2-oxopropyl phosphate + L-glutamate [RHEA:23744]
Step 8 of 9: histidinol-phosphatase (EC 3.1.3.15). Genes: EA472_05055 (A0A3N6MHN5), EA472_04940 (A0A3N6MM76)
  L-histidinol phosphate + H2O = L-histidinol + phosphate [RHEA:14465]
Step 9 of 9: histidinol dehydrogenase (EC 1.1.1.23). Genes: hisD (EA472_21200, A0A3N6M579)
  L-histidinol + 2 NAD(+) + H2O = L-histidine + 2 NADH + 3 H(+) [RHEA:20641]

Pathway: L-histidine biosynthesis (amino-acid biosynthesis) in Natrarchaeobius oligotrophus.
